Path2Models BMID000000140986: Pyrimidine metabolism
Organism: Caulobacter sp. (strain K31)
64 reactions and 82 genes.
The model assigns no subsystems; reactions are grouped by the KEGG pathway of their KEGG reaction, so a group may be only a fragment of its pathway. Arrows are two-way because the pipeline did not curate directions.

1. ATP:UMP phosphotransferase (MNXR56029_i), EC 2.7.4.14, 2.7.4.22, 2.7.4.25, 2.7.4.4
   UDP + ADP <-> ATP + UMP(2-)  (intracellular)
   Genes: Caul_2803 or Caul_0102 or MetaCyc_GH0Y_2820_MONOMER or MetaCyc_GH0Y_103_MONOMER
   KEGG R00158

2. UMP:diphosphate phospho-alpha-D-ribosyltransferase (MNXR56037_i), EC 2.4.2.9
   uracil + 5-phosphoribosyl diphosphate <-> diphosphate(3-) + UMP(2-)  (intracellular)
   Genes: Caul_3184 or MetaCyc_GH0Y_3213_MONOMER
   KEGG R00966

3. Orotidine-5'-phosphate:diphosphate phospho-alpha-D-ribosyl-transferase (MNXR55810_i), EC 2.4.2.10
   orotate + 5-phosphoribosyl diphosphate <-> diphosphate(3-) + orotidine 5'-phosphate(3-)  (intracellular)
   Genes: Caul_1732 or MetaCyc_GH0Y_1745_MONOMER
   KEGG R01870

4. orotidine-5'-phosphate carboxy-lyase (UMP-forming) (MNXR3967_i), EC 4.1.1.23
   H(+) + orotidine 5'-phosphate(3-) <-> CO(2) + UMP(2-)  (intracellular)
   Genes: Caul_4774 or MetaCyc_GH0Y_4827_MONOMER
   KEGG R00965

5. Uridine 5'-monophosphate phosphohydrolase (MNXR3875_i), EC 3.1.3.1, 3.1.3.2, 3.1.3.25, 3.1.3.31, 3.1.3.5, 3.1.4.16
   H2O + UMP(2-) <-> uridine + phosphate  (intracellular)
   Genes: Caul_3114
   KEGG R00963

6. Cytidine aminohydrolase (MNXR1374_i), EC 3.5.4.5
   H(+) + H2O + cytidine <-> NH4(+) + uridine  (intracellular)
   Genes: Caul_0716 or MetaCyc_GH0Y_718_MONOMER
   KEGG R01878

7. CTP aminohydrolase (MNXR1476_i), EC 3.5.4.13
   H(+) + H2O + CTP(3-) <-> UTP (3-) + NH4(+)  (intracellular)
   Genes: Caul_1662
   KEGG R00568

8. UTP:ammonia ligase (ADP-forming) (MNXR1317_i), EC 6.3.4.2
   2 H(+) + CTP(3-) + ADP + phosphate <-> UTP (3-) + NH4(+) + ATP  (intracellular)
   Genes: Caul_2765
   KEGG R00571

9. dCTP aminohydrolase (MNXR1475_i), EC 3.5.4.13, 3.5.4.14
   H(+) + H2O + dCTP(3-) <-> NH4(+) + dUTP(3-)  (intracellular)
   Genes: Caul_1662 or MetaCyc_GH0Y_1674_MONOMER
   KEGG R02325

10. dUTP nucleotidohydrolase (MNXR1816_i), EC 3.6.1.19, 3.6.1.23
   H2O + dUTP(3-) <-> H(+) + diphosphate(3-) + dUMP  (intracellular)
   Genes: Caul_5069 or Caul_0172 or MetaCyc_GH0Y_5123_MONOMER
   KEGG R02100

11. ATP:dUMP phosphotransferase (MNXR56041_i), EC 2.7.4.14, 2.7.4.22, 2.7.4.25, 2.7.4.4, 2.7.4.9, 2.7.4.-
   dUDP + ADP <-> dUMP + ATP  (intracellular)
   Genes: Caul_2699
   KEGG R02098

12. 5,10-Methylenetetrahydrofolate:dUMP C-methyltransferase (MNXR5095_i), EC 2.1.1.45
   (6R)-5,10-methylenetetrahydrofolate + dUMP <-> dTMP + dihydrofolate(2-)  (intracellular)
   Genes: Caul_2001 or Caul_3385 or MetaCyc_GH0Y_2014_MONOMER or MetaCyc_GH0Y_3416_MONOMER
   KEGG R02101

13. ATP:dTMP phosphotransferase (MNXR55303_i), EC 2.7.4.12, 2.7.4.9
   dTDP + ADP <-> dTMP + ATP  (intracellular)
   Genes: Caul_2699 or MetaCyc_GH0Y_2715_MONOMER
   KEGG R02094

14. Thymidylate 5'-phosphohydrolase (MNXR3878_i), EC 3.1.3.35, 3.1.3.5
   H2O + dTMP <-> thymidine + phosphate  (intracellular)
   Genes: Caul_3114
   KEGG R01569

15. thymidine:phosphate deoxy-alpha-D-ribosyltransferase (MNXR5093_i), EC 2.4.2.2, 2.4.2.4
   thymidine + phosphate <-> thymine + 2-deoxy-alpha-D-ribose 1-phosphate(2-)  (intracellular)
   Genes: Caul_4214
   KEGG R01570

16. deoxyuridine:orthophosphate 2-deoxy-D-ribosyltransferase (MNXR1813_i), EC 2.4.2.1, 2.4.2.2, 2.4.2.23, 2.4.2.4
   2'-deoxyuridine + phosphate <-> uracil + 2-deoxy-alpha-D-ribose 1-phosphate(2-)  (intracellular)
   Genes: Caul_4214
   KEGG R02484

17. uracil,FMNH2:oxygen oxidoreductase (uracil hydroxylating, ring-opening) (MNXR61268_i), EC 1.14.99.46
   H(+) + (Z)-3-ureidoacrylate peracid + flavin mononucleotide <-> uracil + FMNH2 + dioxygen  (intracellular)
   Genes: Caul_1792 or Caul_3982
   KEGG R09936

18. Cytosine aminohydrolase (MNXR1306_i), EC 3.5.4.1
   H(+) + H2O + cytosine <-> NH4(+) + uracil  (intracellular)
   KEGG R00974

19. Deoxycytidine aminohydrolase (MNXR1478_i), EC 3.5.4.14, 3.5.4.5
   H(+) + H2O + 2'-deoxycytidine <-> NH4(+) + 2'-deoxyuridine  (intracellular)
   Genes: Caul_0716
   KEGG R02485

20. R09983 (MNXR19160_i), EC 3.5.1.-
   H(+) + H2O + (Z)-3-aminoacrylate <-> NH4(+) + 3-oxopropanoate  (intracellular)
   Genes: Caul_3981
   KEGG R09983

21. 3-hydroxypropionate:NADP+ oxidoreductase (MNXR8993_i), EC 1.1.1.-, 1.1.1.298
   H(+) + 3-oxopropanoate + NADPH <-> NADP(+) + 3-hydroxypropanoate  (intracellular)
   Genes: Caul_0018
   KEGG R09289

22. NADPH:oxidized-thioredoxin oxidoreductase (MNXR5117_i), EC 1.6.4.5, 1.8.1.9
   H(+) + thioredoxin disulfide + NADPH <-> thioredoxin + NADP(+)  (intracellular)
   Genes: Caul_1608 or Caul_2499 or Caul_4304 or MetaCyc_GH0Y_1620_MONOMER or MetaCyc_GH0Y_2515_MONOMER or MetaCyc_GH0Y_4354_MONOMER
   KEGG R02016

23. 2'-Deoxyuridine 5'-diphosphate:oxidized-thioredoxin 2'-oxidoreductase (MNXR55892_i), EC 1.17.4.1
   thioredoxin + UDP <-> thioredoxin disulfide + H2O + dUDP  (intracellular)
   Genes: Caul_2560 or Caul_3858 or Caul_4661 or Caul_4709 or MetaCyc_GH0Y_3907_MONOMER or MetaCyc_GH0Y_4713_MONOMER or MetaCyc_GH0Y_4761_MONOMER
   KEGG R02018

24. ATP:dUDP phosphotransferase (MNXR55763_i), EC 2.7.4.6
   H(+) + ATP + dUDP <-> dUTP(3-) + ADP  (intracellular)
   Genes: Caul_2538 or MetaCyc_GH0Y_2554_MONOMER
   KEGG R02331

25. 2'-Deoxycytidine diphosphate:oxidized-thioredoxin 2'-oxidoreductase (MNXR55890_i), EC 1.17.4.1
   thioredoxin + CDP <-> thioredoxin disulfide + H2O + dCDP  (intracellular)
   Genes: Caul_2560 or Caul_3858 or Caul_4661 or Caul_4709 or MetaCyc_GH0Y_3907_MONOMER
   KEGG R02024

26. ATP:dCDP phosphotransferase (MNXR55764_i), EC 2.7.4.6
   H(+) + ATP + dCDP <-> dCTP(3-) + ADP  (intracellular)
   Genes: Caul_2538 or MetaCyc_GH0Y_2554_MONOMER
   KEGG R02326

27. Deoxycytidine triphosphate:DNA deoxynucleotidyltransferase (DNA-directed) (MNXR14584_i), EC 2.7.7.7
   diphosphate(3-) + DNA <-> dCTP(3-) + DNA  (intracellular)
   Genes: Caul_0162 or Caul_0221 or Caul_2022 or Caul_2532 or Caul_2698 or Caul_2808 or Caul_3096 or Caul_4575 or Caul_5011 or Caul_5028 or Caul_5175
   KEGG R00377

28. deoxythymidine triphosphate:DNA deoxynucleotidyltransferase (DNA-directed) (MNXR14585_i), EC 2.7.7.7
   diphosphate(3-) + DNA <-> dTTP(3-) + DNA  (intracellular)
   Genes: Caul_0162 or Caul_0221 or Caul_2022 or Caul_2532 or Caul_2698 or Caul_2808 or Caul_3096 or Caul_4575 or Caul_5011 or Caul_5028 or Caul_5175
   KEGG R00378

29. ATP:dTDP phosphotransferase (MNXR55761_i), EC 2.7.4.6
   H(+) + dTDP + ATP <-> dTTP(3-) + ADP  (intracellular)
   Genes: Caul_2538 or MetaCyc_GH0Y_2554_MONOMER
   KEGG R02093

30. ATP:dCMP phosphotransferase (MNXR55188_i), EC 2.7.4.14, 2.7.4.25, 2.7.4.-
   dCDP + ADP <-> dCMP(2-) + ATP  (intracellular)
   Genes: Caul_0102 or MetaCyc_GH0Y_103_MONOMER
   KEGG R01665

31. 2'-Deoxycytidine 5'-monophosphate phosphohydrolase (MNXR3876_i), EC 3.1.3.-, 3.1.3.5
   H2O + dCMP(2-) <-> 2'-deoxycytidine + phosphate  (intracellular)
   Genes: Caul_3114
   KEGG R01664

32. dCDP nucleotidohydrolase (MNXR55753_i), EC 3.6.1.12, 3.6.1.15, 3.6.1.19, 3.6.1.6, 3.6.1.9
   H2O + dCDP <-> H(+) + dCMP(2-) + phosphate  (intracellular)
   Genes: Caul_0102
   KEGG R01667

33. dCMP aminohydrolase (MNXR1461_i), EC 3.5.4.12, 3.5.4.14
   H(+) + H2O + dCMP(2-) <-> NH4(+) + dUMP  (intracellular)
   Genes: MetaCyc_GH0Y_4688_MONOMER
   KEGG R01663

34. Uridine:phosphate alpha-D-ribosyltransferase (MNXR4548_i), EC 2.4.2.2, 2.4.2.3
   uridine + phosphate <-> uracil + alpha-D-ribose 1-phosphate(2-)  (intracellular)
   KEGG R01876

35. ATP:thymidine 5'-phosphotransferase (MNXR5091_i), EC 2.7.1.21
   H(+) + dTMP + ADP <-> ATP + thymidine  (intracellular)
   KEGG R01567

36. UTP:RNA uridylyltransferase (MNXR59158_i), EC 2.7.7.48, 2.7.7.52, 2.7.7.6
   diphosphate(3-) + A 3'-phosphopolynucleotide <-> UTP (3-) + A 3'-phosphopolynucleotide  (intracellular)
   Genes: Caul_0794 or Caul_0795 or Caul_1638 or Caul_1727
   KEGG R00443

37. polyribonucleotide:phosphate uridylyltransferase (MNXR59153_i), EC 2.7.7.8
   UDP + A 3'-phosphopolynucleotide <-> A 3'-phosphopolynucleotide + phosphate  (intracellular)
   Genes: Caul_0041
   KEGG R00438

38. CTP:RNA cytidylyltransferase (DNA-directed) (MNXR59157_i), EC 2.7.7.48, 2.7.7.6
   A 3'-phosphopolynucleotide + CTP(3-) <-> diphosphate(3-) + A 3'-phosphopolynucleotide  (intracellular)
   Genes: Caul_0794 or Caul_0795 or Caul_1638 or Caul_1727
   KEGG R00442

39. polyribonucleotide:phosphate cytidylyltransferase (MNXR59155_i), EC 2.7.7.8
   CDP + A 3'-phosphopolynucleotide <-> A 3'-phosphopolynucleotide + phosphate  (intracellular)
   Genes: Caul_0041
   KEGG R00440

40. Uridine triphosphate pyrophosphohydrolase (MNXR3903_i), EC 3.1.3.31, 3.1.4.1, 3.6.1.19, 3.6.1.23, 3.6.1.8, 3.6.1.9
   H(+) + diphosphate(3-) + UMP(2-) <-> UTP (3-) + H2O  (intracellular)
   Genes: Caul_2613 or Caul_0172
   KEGG R00662

41. ATP:UDP phosphotransferase (MNXR55759_i), EC 2.7.4.6
   H(+) + UDP + ATP <-> UTP (3-) + ADP  (intracellular)
   Genes: Caul_2538
   KEGG R00156

42. UTP:L-glutamine amido-ligase (ADP-forming) (MNXR32700_i), EC 6.3.4.2
   2 H(+) + CTP(3-) + ADP + L-glutamate + phosphate <-> UTP (3-) + H2O + ATP + L-glutamine zwitterion  (intracellular)
   Genes: Caul_2765 or MetaCyc_GH0Y_2782_MONOMER
   KEGG R00573

43. hydrogen-carbonate:L-glutamine amido-ligase (ADP-forming, carbamate-phosphorylating) (MNXR33037_i), EC 6.3.5.5
   H2O + 2 ATP + L-glutamine zwitterion + bicarbonate <-> 2 H(+) + carbamoyl phosphate(2-) + 2 ADP + L-glutamate + phosphate  (intracellular)
   Genes: Caul_1037 or Caul_4285 or MetaCyc_GH0Y_1041_MONOMER or MetaCyc_GH0Y_1889_MONOMER or MetaCyc_GH0Y_3022_MONOMER or MetaCyc_GH0Y_3179_MONOMER or MetaCyc_GH0Y_3192_MONOMER or MetaCyc_GH0Y_4335_MONOMER
   KEGG R00575

44. carbamoyl-phosphate:L-aspartate carbamoyltransferase (MNXR856_i), EC 2.1.3.2
   H(+) + N-carbamoyl-L-aspartate(2-) + phosphate <-> carbamoyl phosphate(2-) + L-aspartate(1-)  (intracellular)
   Genes: Caul_1517 or MetaCyc_GH0Y_1526_MONOMER
   KEGG R01397

45. UTP phosphohydrolase (MNXR55756_i), EC 3.1.3.31, 3.1.3.8, 3.6.1.15, 3.6.1.28, 3.6.1.3, 3.6.1.39, 3.6.1.5, 3.6.1.6, 3.6.1.9, 3.6.3.44, 3.6.4.1, 3.6.4.12, 3.6.4.13, 3.6.4.2, 3.6.4.8, 3.6.4.9
   H(+) + H(+) + UDP + phosphate <-> UTP (3-) + H2O  (intracellular)
   KEGG R00159

46. CTP diphosphohydrolase (diphosphate-forming) (MNXR3899_i), EC 3.6.1.-, 3.6.1.19, 3.6.1.8
   H2O + CTP(3-) <-> H(+) + diphosphate(3-) + CMP  (intracellular)
   Genes: Caul_2613
   KEGG R00515

47. GTP:uridine 5'-phosphotransferase (MNXR56043_i), EC 2.7.1.48
   H(+) + uridine + GTP <-> H(+) + GDP(2-) + UMP(2-)  (intracellular)
   KEGG R00968

48. GTP:cytidine 5'-phosphotransferase (MNXR55181_i), EC 2.7.1.-, 2.7.1.48
   H(+) + cytidine + GTP <-> H(+) + GDP(2-) + CMP  (intracellular)
   KEGG R00517

49. UDP-glucose glucophosphohydrolase (MNXR39729_i), EC 3.6.1.45, 3.6.1.8, 3.6.1.9
   H2O + UDP-D-glucose(2-) <-> 2 H(+) + UMP(2-) + alpha-D-glucose 1-phosphate(2-)  (intracellular)
   Genes: Caul_2613
   KEGG R00287

50. ATP:uridine 5'-phosphotransferase (MNXR5306_i), EC 2.7.1.48
   H(+) + ADP + UMP(2-) <-> uridine + ATP  (intracellular)
   KEGG R00964

51. UDP phosphohydrolase (MNXR55754_i), EC 3.1.3.31, 3.6.1.15, 3.6.1.22, 3.6.1.42, 3.6.1.5, 3.6.1.6, 3.6.1.9, 3.6.4.9
   UDP + H2O <-> H(+) + UMP(2-) + phosphate  (intracellular)
   KEGG R00155

52. (S)-dihydroorotate:fumarate oxidoreductase (MNXR9364_i), EC 1.3.98.1
   orotate + succinate(2-) <-> (S)-dihydroorotate + fumarate(2-)  (intracellular)
   Genes: Caul_0388 or MetaCyc_GH0Y_391_MONOMER
   KEGG R01867

53. (S)-dihydroorotate amidohydrolase (MNXR1576_i), EC 3.5.2.3
   H2O + (S)-dihydroorotate <-> H(+) + N-carbamoyl-L-aspartate(2-)  (intracellular)
   Genes: Caul_1516 or Caul_4357 or MetaCyc_GH0Y_1525_MONOMER or MetaCyc_GH0Y_4407_MONOMER
   KEGG R01993

54. (S)-dihydroorotate:quinone oxidoreductase (MNXR59294_i), EC 1.3.5.2
   orotate + a quinol <-> a quinone + (S)-dihydroorotate  (intracellular)
   Genes: Caul_0388
   KEGG R01868

55. (S)-dihydroorotate:NAD+ oxidoreductase (MNXR5700_i), EC 1.3.1.14, 1.3.3.2, 1.3.99.11
   H(+) + NADH(2-) + orotate <-> (S)-dihydroorotate + NAD(+)  (intracellular)
   Genes: Caul_0388
   KEGG R01869

56. Cytidine-5'-monophosphate phosphohydrolase (MNXR3877_i), EC 3.1.3.1, 3.1.3.2, 3.1.3.5
   H2O + CMP <-> cytidine + phosphate  (intracellular)
   Genes: Caul_3114
   KEGG R00511

57. ATP:cytidine 5'-phosphotransferase (MNXR1376_i), EC 2.7.1.-, 2.7.1.48, 2.7.1.76
   H(+) + CMP + ADP <-> ATP + cytidine  (intracellular)
   KEGG R00513

58. (Z)-3-ureidoacrylate-peracid amidohydrolase (MNXR19130_i), EC 3.5.1.-, 3.5.1.110
   H2O + (Z)-3-ureidoacrylate peracid <-> H(+) + (Z)-3-aminoperacrylic acid + carbamate  (intracellular)
   Genes: Caul_3979
   KEGG R09947

59. R09982 (MNXR19159_i)
   (Z)-3-aminoperacrylic acid <-> (Z)-3-aminoacrylate  (intracellular)
   Genes: Caul_3980
   KEGG R09982

60. Ureidoacrylate amidohydrolase (MNXR19157_i), EC 3.5.1.110
   H2O + (Z)-3-ureidoacrylate <-> H(+) + (Z)-3-aminoacrylate + carbamate  (intracellular)
   Genes: Caul_3979
   KEGG R09980

61. ATP:CDP phosphotransferase (MNXR55760_i), EC 2.7.4.3, 2.7.4.6
   H(+) + CDP + ATP <-> CTP(3-) + ADP  (intracellular)
   Genes: Caul_2538 or MetaCyc_GH0Y_2554_MONOMER
   KEGG R00570

62. CTP phosphohydrolase (MNXR55788_i), EC 3.1.3.2, 3.1.3.8, 3.1.4.16, 3.1.4.37, 3.6.1.15, 3.6.1.28, 3.6.1.3, 3.6.1.5, 3.6.1.6, 3.6.1.9, 3.6.3.44, 3.6.4.1, 3.6.4.12, 3.6.4.13, 3.6.4.2, 3.6.4.8, 3.6.4.9
   H2O + CTP(3-) <-> H(+) + CDP + phosphate  (intracellular)
   KEGG R00569

63. ATP:CMP phosphotransferase (MNXR55182_i), EC 2.7.4.14, 2.7.4.25, 2.7.4.3
   CDP + ADP <-> ATP + CMP  (intracellular)
   Genes: Caul_0102 or MetaCyc_GH0Y_103_MONOMER
   KEGG R00512

64. CDP phosphohydrolase (MNXR59079_i), EC 3.1.3.2, 3.1.3.31, 3.1.4.16, 3.1.4.37, 3.6.1.15, 3.6.1.5, 3.6.1.6, 3.6.1.9, 3.6.4.9
   H2O + CDP <-> H(+) + CMP + phosphate  (intracellular)
   KEGG R00514